Organism: Malus domestica
Source: MapMan bin assignment (PLAZA 5.0)

Genes assigned to this bin (4):
MD03G1196100, MD03G1196200, MD11G1212400, MD11G1212500

MapMan bin: Chromatin organisation > DNA methylation > RNA-directed DNA methylation (RdDM) pathway > ribonuclease (RTL2)
Identifier: 12.5.1.12
Parent bin: Chromatin organisation > DNA methylation > RNA-directed DNA methylation (RdDM) pathway
